Leukotriene B4 biosynthesis in Microcaecilia unicolor

Class: Lipid metabolism. Proteins placed by automatic annotation (unreviewed entries).

Member: leukotriene-A4 hydrolase (EC 3.3.2.6). Genes: LTA4H (A0A6P7YTZ3)
  leukotriene A4 + H2O = leukotriene B4 [RHEA:22324]
